Organism: Erigeron canadensis
Source: MapMan bin assignment (PLAZA 5.0)

Exocyst-associated SCD complex (3):
ECA247G2807, ECA233G5414, ECA233G5984

Regulatory protein (6):
ECA233G4912, ECA246G1420, ECA248G3710, ECA234G4418, ECA233G4857, ECA236G2572

Regulatory protein (1):
ECA238G0541

MapMan bin: Vesicle trafficking > exocytic trafficking > exocytosis regulation
Identifier: 22.5.2
Parent bin: Vesicle trafficking > exocytic trafficking
Child terms with annotated genes: Vesicle trafficking > exocytic trafficking > exocytosis regulation > Exocyst-associated SCD complex (3); Vesicle trafficking > exocytic trafficking > exocytosis regulation > regulatory protein (SCAMP) (6); Vesicle trafficking > exocytic trafficking > exocytosis regulation > regulatory protein (NERD1) (1)
